Pyruvate metabolism in Actinopolyspora halophila DSM 43834
Subsystem of EMBL GEMs Actinopolyspora halophila DSM 43834, a genome-scale metabolic model of Actinopolyspora halophila DSM 43834. It holds 8 reactions and 9 genes.
The model file names no subsystems; reactions are grouped by the subsystem or pathway that their identifiers have in BiGG, VMH, KEGG or MetaCyc, so a group may be only a fragment of its pathway.

1. Acetate kinase (ACKr), EC 2.7.2.15
   Acetate + ATP <-> Acetyl phosphate + ADP  (cytosol)
   Genes: WP_026152403.1

2. Acetyl-CoA synthetase (ACS), EC 6.2.1.1
   Acetate + ATP + CoA -> Acetyl-CoA + AMP + Diphosphate  (cytosol)
   Genes: WP_017972802.1 or WP_017972859.1

3. (S)-Malate:(acceptor) oxidoreductase (DMALRED), EC 1.1.5.4
   FAD + L-Malate -> FADH2 + Oxaloacetate  (cytosol)
   Genes: WP_017975510.1

4. Oxaloacetate decarboxylase (OAADC), EC 4.1.1.3
   H+ + Oxaloacetate -> CO2 + Pyruvate  (cytosol)
   Genes: WP_017976178.1

5. Pyruvate decarboxylase (PYRDC), EC 4.1.1.1
   H+ + Pyruvate -> Acetaldehyde + CO2  (cytosol)
   Genes: WP_017975110.1

6. Alcohol dehydrogenase  reverse rxn  acetaldehyde   ethanol (ALCD2ir), EC 1.1.1.71
   Acetaldehyde + H+ + NADH -> Ethanol + NAD+  (cytosol)
   Genes: WP_017974803.1

7. Alcohol dehydrogenase (ethanol) (ALCD2x), EC 1.1.1.71
   Ethanol + NAD+ <-> Acetaldehyde + H+ + NADH  (cytosol)
   Genes: WP_017972696.1 or WP_017973798.1 or WP_017974803.1

8. D-Lactaldehyde NAD+ oxidoreductase (glutathione-formylating) (LALDO)
   Reduced glutathione + D-Lactaldehyde + NAD+ <-> H+ + (R)-S-Lactoylglutathione + NADH  (cytosol)
   Genes: WP_017973798.1

Genes: WP_026152403.1, WP_017972802.1, WP_017972859.1, WP_017974803.1, WP_017972696.1, WP_017973798.1, WP_017975510.1, WP_017976178.1, WP_017975110.1